A KEGG organism pathway
Organism: Pseudomonas wenzhouensis (Prokaryotes > Bacteria > other Gammaproteobacteria > Pseudomonas)
Projected from a reference pathway through KEGG orthologs, so not all of it need apply to this organism.

[Reaction sequence 1]
(1) Acetyl-[acyl-carrier protein] + Malonyl-[acyl-carrier protein] => Acetoacetyl-[acp]. Acetyl-[acyl-carrier protein] + Malonyl-[acyl-carrier protein] <=> Acetoacetyl-[acp] + CO2 + Acyl-carrier protein (R04355, EC 2.3.1.179, 2.3.1.41). Catalysed by 3-oxoacyl-[acyl-carrier-protein] synthase I: fabB (J7655_11530); 3-oxoacyl-[acyl-carrier-protein] synthase II: fabF (J7655_13770).
(2) Acetoacetyl-[acp] <=> (3R)-3-Hydroxybutanoyl-[acyl-carrier protein]. (3R)-3-Hydroxybutanoyl-[acyl-carrier protein] + NADP+ <=> Acetoacetyl-[acp] + NADPH + H+ (R04533, EC 1.1.1.100). Catalysed by 3-oxoacyl-[acyl-carrier protein] reductase: J7655_08640, fabG (J7655_13780), J7655_15115, J7655_17055.
(3) (3R)-3-Hydroxybutanoyl-[acyl-carrier protein] <=> But-2-enoyl-[acyl-carrier protein]. (3R)-3-Hydroxybutanoyl-[acyl-carrier protein] <=> But-2-enoyl-[acyl-carrier protein] + H2O (R04428, EC 4.2.1.59). Catalysed by 3-hydroxyacyl-[acyl-carrier protein] dehydratase / trans-2-decenoyl-[acyl-carrier protein] isomerase: fabA (J7655_11525); 3-hydroxyacyl-[acyl-carrier-protein] dehydratase: fabZ (J7655_07335).
(4) But-2-enoyl-[acyl-carrier protein] <=> Butyryl-[acp]. Butyryl-[acp] + NAD+ <=> But-2-enoyl-[acyl-carrier protein] + NADH + H+ (R04429, EC 1.3.1.9). Catalysed by enoyl-[acyl-carrier protein] reductase I: J7655_11875. Alternatively: Butyryl-[acp] + NADP+ <=> But-2-enoyl-[acyl-carrier protein] + NADPH + H+ (R04430, EC 1.3.1.10). Catalysed by enoyl-[acyl-carrier protein] reductase I: J7655_11875.
(5) Butyryl-[acp] + Malonyl-[acyl-carrier protein] => 3-Oxohexanoyl-[acp]. Butyryl-[acp] + Malonyl-[acyl-carrier protein] <=> 3-Oxohexanoyl-[acp] + CO2 + Acyl-carrier protein (R04952, EC 2.3.1.179, 2.3.1.41). Catalysed by 3-oxoacyl-[acyl-carrier-protein] synthase I: fabB; 3-oxoacyl-[acyl-carrier-protein] synthase II: fabF.
(6) 3-Oxohexanoyl-[acp] <=> (3R)-3-Hydroxyhexanoyl-[acyl-carrier protein]. (3R)-3-Hydroxyhexanoyl-[acyl-carrier protein] + NADP+ <=> 3-Oxohexanoyl-[acp] + NADPH + H+ (R04953, EC 1.1.1.100). Catalysed by 3-oxoacyl-[acyl-carrier protein] reductase: J7655_08640, fabG, J7655_15115, J7655_17055.
(7) (3R)-3-Hydroxyhexanoyl-[acyl-carrier protein] <=> trans-Hex-2-enoyl-[acp]. (3R)-3-Hydroxyhexanoyl-[acyl-carrier protein] <=> trans-Hex-2-enoyl-[acp] + H2O (R04954, EC 4.2.1.59). Catalysed by 3-hydroxyacyl-[acyl-carrier protein] dehydratase / trans-2-decenoyl-[acyl-carrier protein] isomerase: fabA; 3-hydroxyacyl-[acyl-carrier-protein] dehydratase: fabZ.
(8) trans-Hex-2-enoyl-[acp] <=> Hexanoyl-[acp]. Hexanoyl-[acp] + NAD+ <=> trans-Hex-2-enoyl-[acp] + NADH + H+ (R04955, EC 1.3.1.9). Catalysed by enoyl-[acyl-carrier protein] reductase I: J7655_11875. Alternatively: Hexanoyl-[acp] + NADP+ <=> trans-Hex-2-enoyl-[acp] + NADPH + H+ (R04956, EC 1.3.1.10). Catalysed by enoyl-[acyl-carrier protein] reductase I: J7655_11875.
(9) Hexanoyl-[acp] + Malonyl-[acyl-carrier protein] => 3-Oxooctanoyl-[acp]. Hexanoyl-[acp] + Malonyl-[acyl-carrier protein] <=> 3-Oxooctanoyl-[acp] + CO2 + Acyl-carrier protein (R04957, EC 2.3.1.179, 2.3.1.41). Catalysed by 3-oxoacyl-[acyl-carrier-protein] synthase I: fabB; 3-oxoacyl-[acyl-carrier-protein] synthase II: fabF.
(10) 3-Oxooctanoyl-[acp] <=> (3R)-3-Hydroxyoctanoyl-[acyl-carrier protein]. (3R)-3-Hydroxyoctanoyl-[acyl-carrier protein] + NADP+ <=> 3-Oxooctanoyl-[acp] + NADPH + H+ (R04536, EC 1.1.1.100). Catalysed by 3-oxoacyl-[acyl-carrier protein] reductase: J7655_08640, fabG, J7655_15115, J7655_17055.
(11) (3R)-3-Hydroxyoctanoyl-[acyl-carrier protein] <=> trans-Oct-2-enoyl-[acp]. (3R)-3-Hydroxyoctanoyl-[acyl-carrier protein] <=> trans-Oct-2-enoyl-[acp] + H2O (R04537, EC 4.2.1.59). Catalysed by 3-hydroxyacyl-[acyl-carrier protein] dehydratase / trans-2-decenoyl-[acyl-carrier protein] isomerase: fabA; 3-hydroxyacyl-[acyl-carrier-protein] dehydratase: fabZ.
(12) trans-Oct-2-enoyl-[acp] <=> Octanoyl-[acp]. Octanoyl-[acp] + NAD+ <=> trans-Oct-2-enoyl-[acp] + NADH + H+ (R04958, EC 1.3.1.9). Catalysed by enoyl-[acyl-carrier protein] reductase I: J7655_11875. Alternatively: Octanoyl-[acp] + NADP+ <=> trans-Oct-2-enoyl-[acp] + NADPH + H+ (R04959, EC 1.3.1.10). Catalysed by enoyl-[acyl-carrier protein] reductase I: J7655_11875.
(13) Octanoyl-[acp] + Malonyl-[acyl-carrier protein] => 3-Oxodecanoyl-[acp]. Octanoyl-[acp] + Malonyl-[acyl-carrier protein] <=> 3-Oxodecanoyl-[acp] + CO2 + Acyl-carrier protein (R04960, EC 2.3.1.179, 2.3.1.41). Catalysed by 3-oxoacyl-[acyl-carrier-protein] synthase I: fabB; 3-oxoacyl-[acyl-carrier-protein] synthase II: fabF.
(14) 3-Oxodecanoyl-[acp] <=> (3R)-3-Hydroxydecanoyl-[acyl-carrier protein]. (3R)-3-Hydroxydecanoyl-[acyl-carrier protein] + NADP+ <=> 3-Oxodecanoyl-[acp] + NADPH (R04534, EC 1.1.1.100). Catalysed by 3-oxoacyl-[acyl-carrier protein] reductase: J7655_08640, fabG, J7655_15115, J7655_17055.
(15) (3R)-3-Hydroxydecanoyl-[acyl-carrier protein] <=> trans-Dec-2-enoyl-[acp]. (3R)-3-Hydroxydecanoyl-[acyl-carrier protein] <=> trans-Dec-2-enoyl-[acp] + H2O (R04535, EC 4.2.1.59). Catalysed by 3-hydroxyacyl-[acyl-carrier protein] dehydratase / trans-2-decenoyl-[acyl-carrier protein] isomerase: fabA; 3-hydroxyacyl-[acyl-carrier-protein] dehydratase: fabZ.
(16) trans-Dec-2-enoyl-[acp] <=> Decanoyl-[acp]. Decanoyl-[acp] + NAD+ <=> trans-Dec-2-enoyl-[acp] + NADH + H+ (R04961, EC 1.3.1.9). Catalysed by enoyl-[acyl-carrier protein] reductase I: J7655_11875. Alternatively: Decanoyl-[acp] + NADP+ <=> trans-Dec-2-enoyl-[acp] + NADPH + H+ (R04962, EC 1.3.1.10). Catalysed by enoyl-[acyl-carrier protein] reductase I: J7655_11875.
(17) Decanoyl-[acp] + Malonyl-[acyl-carrier protein] => 3-Oxododecanoyl-[acp]. Decanoyl-[acp] + Malonyl-[acyl-carrier protein] <=> 3-Oxododecanoyl-[acp] + CO2 + Acyl-carrier protein (R04963, EC 2.3.1.179, 2.3.1.41). Catalysed by 3-oxoacyl-[acyl-carrier-protein] synthase I: fabB; 3-oxoacyl-[acyl-carrier-protein] synthase II: fabF.
(18) 3-Oxododecanoyl-[acp] <=> (3R)-3-Hydroxydodecanoyl-[acyl-carrier protein]. (3R)-3-Hydroxydodecanoyl-[acyl-carrier protein] + NADP+ <=> 3-Oxododecanoyl-[acp] + NADPH + H+ (R04964, EC 1.1.1.100). Catalysed by 3-oxoacyl-[acyl-carrier protein] reductase: J7655_08640, fabG, J7655_15115, J7655_17055.
(19) (3R)-3-Hydroxydodecanoyl-[acyl-carrier protein] <=> trans-Dodec-2-enoyl-[acp]. (3R)-3-Hydroxydodecanoyl-[acyl-carrier protein] <=> trans-Dodec-2-enoyl-[acp] + H2O (R04965, EC 4.2.1.59). Catalysed by 3-hydroxyacyl-[acyl-carrier protein] dehydratase / trans-2-decenoyl-[acyl-carrier protein] isomerase: fabA; 3-hydroxyacyl-[acyl-carrier-protein] dehydratase: fabZ.
(20) trans-Dodec-2-enoyl-[acp] <=> Dodecanoyl-[acyl-carrier protein]. Dodecanoyl-[acyl-carrier protein] + NAD+ <=> trans-Dodec-2-enoyl-[acp] + NADH + H+ (R04724, EC 1.3.1.9). Catalysed by enoyl-[acyl-carrier protein] reductase I: J7655_11875. Alternatively: Dodecanoyl-[acyl-carrier protein] + NADP+ <=> trans-Dodec-2-enoyl-[acp] + NADPH + H+ (R04725, EC 1.3.1.10). Catalysed by enoyl-[acyl-carrier protein] reductase I: J7655_11875.
(21) Dodecanoyl-[acyl-carrier protein] + Malonyl-[acyl-carrier protein] => 3-Oxotetradecanoyl-[acp]. Dodecanoyl-[acyl-carrier protein] + Malonyl-[acyl-carrier protein] <=> 3-Oxotetradecanoyl-[acp] + CO2 + Acyl-carrier protein (R04726, EC 2.3.1.179, 2.3.1.41). Catalysed by 3-oxoacyl-[acyl-carrier-protein] synthase I: fabB; 3-oxoacyl-[acyl-carrier-protein] synthase II: fabF.
(22) 3-Oxotetradecanoyl-[acp] <=> (3R)-3-Hydroxytetradecanoyl-[acyl-carrier protein]. (3R)-3-Hydroxytetradecanoyl-[acyl-carrier protein] + NADP+ <=> 3-Oxotetradecanoyl-[acp] + NADPH + H+ (R04566, EC 1.1.1.100). Catalysed by 3-oxoacyl-[acyl-carrier protein] reductase: J7655_08640, fabG, J7655_15115, J7655_17055.
(23) (3R)-3-Hydroxytetradecanoyl-[acyl-carrier protein] <=> trans-Tetradec-2-enoyl-[acp]. (3R)-3-Hydroxytetradecanoyl-[acyl-carrier protein] <=> trans-Tetradec-2-enoyl-[acp] + H2O (R04568, EC 4.2.1.59). Catalysed by 3-hydroxyacyl-[acyl-carrier protein] dehydratase / trans-2-decenoyl-[acyl-carrier protein] isomerase: fabA; 3-hydroxyacyl-[acyl-carrier-protein] dehydratase: fabZ.
(24) trans-Tetradec-2-enoyl-[acp] <=> Tetradecanoyl-[acp]. Tetradecanoyl-[acp] + NAD+ <=> trans-Tetradec-2-enoyl-[acp] + NADH + H+ (R04966, EC 1.3.1.9). Catalysed by enoyl-[acyl-carrier protein] reductase I: J7655_11875. Alternatively: Tetradecanoyl-[acp] + NADP+ <=> trans-Tetradec-2-enoyl-[acp] + NADPH + H+ (R04967, EC 1.3.1.10). Catalysed by enoyl-[acyl-carrier protein] reductase I: J7655_11875.
(25) Tetradecanoyl-[acp] + Malonyl-[acyl-carrier protein] => 3-Oxohexadecanoyl-[acp]. Tetradecanoyl-[acp] + Malonyl-[acyl-carrier protein] <=> 3-Oxohexadecanoyl-[acp] + CO2 + Acyl-carrier protein (R04968, EC 2.3.1.179, 2.3.1.41). Catalysed by 3-oxoacyl-[acyl-carrier-protein] synthase I: fabB; 3-oxoacyl-[acyl-carrier-protein] synthase II: fabF.
(26) 3-Oxohexadecanoyl-[acp] <=> (3R)-3-Hydroxypalmitoyl-[acyl-carrier protein]. (3R)-3-Hydroxypalmitoyl-[acyl-carrier protein] + NADP+ <=> 3-Oxohexadecanoyl-[acp] + NADPH + H+ (R04543, EC 1.1.1.100). Catalysed by 3-oxoacyl-[acyl-carrier protein] reductase: J7655_08640, fabG, J7655_15115, J7655_17055.
(27) (3R)-3-Hydroxypalmitoyl-[acyl-carrier protein] <=> trans-Hexadec-2-enoyl-[acp]. (3R)-3-Hydroxypalmitoyl-[acyl-carrier protein] <=> trans-Hexadec-2-enoyl-[acp] + H2O (R04544, EC 4.2.1.59). Catalysed by 3-hydroxyacyl-[acyl-carrier protein] dehydratase / trans-2-decenoyl-[acyl-carrier protein] isomerase: fabA; 3-hydroxyacyl-[acyl-carrier-protein] dehydratase: fabZ.
(28) trans-Hexadec-2-enoyl-[acp] <=> Hexadecanoyl-[acp]. Hexadecanoyl-[acp] + NAD+ <=> trans-Hexadec-2-enoyl-[acp] + NADH + H+ (R04969, EC 1.3.1.9). Catalysed by enoyl-[acyl-carrier protein] reductase I: J7655_11875. Alternatively: Hexadecanoyl-[acp] + NADP+ <=> trans-Hexadec-2-enoyl-[acp] + NADPH + H+ (R04970, EC 1.3.1.10). Catalysed by enoyl-[acyl-carrier protein] reductase I: J7655_11875.

[Reaction sequence 2 (genes listed for only part of it)]
(1) Acetyl-CoA <=> Malonyl-CoA. ATP + Acetyl-CoA + HCO3- <=> ADP + Orthophosphate + Malonyl-CoA (R00742, EC 6.4.1.2). Catalysed by acetyl-CoA carboxylase, biotin carboxylase subunit: accC (J7655_03535); acetyl-CoA carboxylase carboxyl transferase subunit alpha: J7655_07360; acetyl-CoA carboxylase carboxyl transferase subunit beta: J7655_12515; acetyl-CoA carboxylase biotin carboxyl carrier protein: J7655_03540; acetyl-CoA/propionyl-CoA/long-chain acyl-CoA carboxylase, biotin carboxylase, biotin carboxyl carrier protein: J7655_18630.
(2) Malonyl-CoA => Malonyl-[acyl-carrier protein]. Malonyl-CoA + Acyl-carrier protein <=> CoA + Malonyl-[acyl-carrier protein] (R01626, EC 2.3.1.39). Catalysed by [acyl-carrier-protein] S-malonyltransferase: fabD (J7655_13785).
(3) From the substrate of step 1: Acetyl-CoA => Acetyl-[acyl-carrier protein]. Reaction R01624. No gene is listed for this step.
(4) Acetyl-[acyl-carrier protein] + Malonyl-[acyl-carrier protein] => Acetoacetyl-[acp]. Reaction R04355 (fabB, fabF), as in step 1 of reaction sequence 1.
Alternative to steps 3-4: Acetyl-CoA + Malonyl-[acyl-carrier protein] => Acetoacetyl-[acp]. Acetyl-CoA + Malonyl-[acyl-carrier protein] <=> Acetoacetyl-[acp] + CoA + CO2 (R10707, EC 2.3.1.180). Catalysed by acetoacetyl-[acyl-carrier protein] synthase: J7655_02235.

[Further reactions]
Hexadecanoic acid => Palmitoyl-CoA. ATP + Hexadecanoic acid + CoA <=> AMP + Palmitoyl-CoA + Diphosphate (R01280, EC 6.2.1.3). Catalysed by long-chain-fatty-acid---CoA ligase: J7655_07700, J7655_11500, fadD1 (J7655_14240), fadD2 (J7655_14245).
Acyl-[acyl-carrier protein] + Malonyl-[acyl-carrier protein] => 3-Oxoacyl-[acyl-carrier protein]. Acyl-[acyl-carrier protein] + Malonyl-[acyl-carrier protein] <=> 3-Oxoacyl-[acyl-carrier protein] + CO2 + Acyl-carrier protein (R02768, EC 2.3.1.179, 2.3.1.41). Catalysed by 3-oxoacyl-[acyl-carrier-protein] synthase I: fabB; 3-oxoacyl-[acyl-carrier-protein] synthase II: fabF.
3-Oxoacyl-[acyl-carrier protein] <=> (3R)-3-Hydroxyacyl-[acyl-carrier protein]. (3R)-3-Hydroxyacyl-[acyl-carrier protein] + NADP+ <=> 3-Oxoacyl-[acyl-carrier protein] + NADPH + H+ (R02767, EC 1.1.1.100). Catalysed by 3-oxoacyl-[acyl-carrier protein] reductase: J7655_08640, fabG, J7655_15115, J7655_17055.
(3R)-3-Hydroxyacyl-[acyl-carrier protein] <=> trans-2,3-Dehydroacyl-[acyl-carrier protein]. (3R)-3-Hydroxyacyl-[acyl-carrier protein] <=> trans-2,3-Dehydroacyl-[acyl-carrier protein] + H2O (R10208, EC 4.2.1.59). Catalysed by 3-hydroxyacyl-[acyl-carrier protein] dehydratase / trans-2-decenoyl-[acyl-carrier protein] isomerase: fabA; 3-hydroxyacyl-[acyl-carrier-protein] dehydratase: fabZ.
trans-2,3-Dehydroacyl-[acyl-carrier protein] <=> Acyl-[acyl-carrier protein]. Acyl-[acyl-carrier protein] + NAD+ <=> trans-2,3-Dehydroacyl-[acyl-carrier protein] + NADH + H+ (R01403, EC 1.3.1.9). Catalysed by enoyl-[acyl-carrier protein] reductase I: J7655_11875.
trans-2,3-Dehydroacyl-[acyl-carrier protein] <=> Acyl-[acyl-carrier protein]. Acyl-[acyl-carrier protein] + NADP+ <=> trans-2,3-Dehydroacyl-[acyl-carrier protein] + NADPH + H+ (R01404, EC 1.3.1.10). Catalysed by enoyl-[acyl-carrier protein] reductase I: J7655_11875.
Hexadecanoyl-[acp] + Malonyl-[acyl-carrier protein] => 3-Oxostearoyl-[acp]. Hexadecanoyl-[acp] + Malonyl-[acyl-carrier protein] <=> 3-Oxostearoyl-[acp] + Acyl-carrier protein + CO2 (R07762, EC 2.3.1.179, 2.3.1.41). Catalysed by 3-oxoacyl-[acyl-carrier-protein] synthase I: fabB; 3-oxoacyl-[acyl-carrier-protein] synthase II: fabF.
3-Oxostearoyl-[acp] <=> (3R)-3-Hydroxyoctadecanoyl-[acyl-carrier protein]. 3-Oxostearoyl-[acp] + NADPH + H+ <=> (3R)-3-Hydroxyoctadecanoyl-[acyl-carrier protein] + NADP+ (R07763, EC 1.1.1.100). Catalysed by 3-oxoacyl-[acyl-carrier protein] reductase: J7655_08640, fabG, J7655_15115, J7655_17055.
(3R)-3-Hydroxyoctadecanoyl-[acyl-carrier protein] <=> (2E)-Octadecenoyl-[acp]. (3R)-3-Hydroxyoctadecanoyl-[acyl-carrier protein] <=> (2E)-Octadecenoyl-[acp] + H2O (R07764, EC 2.3.1.-, 4.2.1.-). Catalysed by 3-hydroxyacyl-[acyl-carrier-protein] dehydratase: fabZ.
(2E)-Octadecenoyl-[acp] <=> Octadecanoyl-[acyl-carrier protein]. (2E)-Octadecenoyl-[acp] + NADH + H+ <=> Octadecanoyl-[acyl-carrier protein] + NAD+ (R07765, EC 1.3.1.9). Catalysed by enoyl-[acyl-carrier protein] reductase I: J7655_11875.
trans-Dec-2-enoyl-[acp] <=> cis-Dec-3-enoyl-[acp] (R07639, EC 5.3.3.14). Catalysed by 3-hydroxyacyl-[acyl-carrier protein] dehydratase / trans-2-decenoyl-[acyl-carrier protein] isomerase: fabA.
Long-chain fatty acid => Long-chain acyl-CoA. ATP + Long-chain fatty acid + CoA <=> AMP + Diphosphate + Long-chain acyl-CoA (R00390, EC 6.2.1.3). Catalysed by long-chain-fatty-acid---CoA ligase: J7655_07700, J7655_11500, fadD1, fadD2.

[Other genes on the map]
acpP (J7655_13775): acyl carrier protein [K02078]

Name of this pathway: Fatty acid biosynthesis - Pseudomonas wenzhouensis
KEGG pathway pwz00061
Class: Metabolism > Lipid metabolism

[Modules complete in this genome]
beta-Oxidation, acyl-CoA synthesis (M00086)
Fatty acid biosynthesis, initiation (M00082)
Fatty acid biosynthesis, elongation (M00083)
